Organism: Spirosoma taeanense. Proteins placed by automatic annotation (unreviewed entries).

Sub-pathway: N(2)-acetyl-L-ornithine from L-glutamate
Step 2 of 4: acetylglutamate kinase (EC 2.7.2.8). Genes: argB (HNV11_03980, A0A6M5YH18)
  N-acetyl-L-glutamate + ATP = N-acetyl-L-glutamyl 5-phosphate + ADP [RHEA:14629]
Step 3 of 4: N-acetyl-gamma-glutamyl-phosphate reductase (EC 1.2.1.38). Genes: argC (HNV11_05005, A0A6M5Y4S2)
  N-acetyl-L-glutamate 5-semialdehyde + phosphate + NADP(+) = N-acetyl-L-glutamyl 5-phosphate + NADPH + H(+) [RHEA:21588]

Sub-pathway: carbamoyl phosphate from bicarbonate
Step 1 of 1: carbamoyl-phosphate synthase (glutamine-hydrolyzing) (EC 6.3.5.5). Genes: carA (HNV11_00490, A0A6M5Y3J2)
  hydrogencarbonate + L-glutamine + 2 ATP + H2O = carbamoyl phosphate + L-glutamate + 2 ADP + phosphate + 2 H(+) [RHEA:18633]
  L-glutamine + H2O = L-glutamate + NH4(+) [RHEA:15889]

Sub-pathway: L-arginine from L-ornithine and carbamoyl phosphate
Step 3 of 3: argininosuccinate lyase (EC 4.3.2.1). Genes: argH (HNV11_04870, A0A6M5Y5X4)
  2-(N(omega)-L-arginino)succinate = fumarate + L-arginine [RHEA:24020]

Not placed at a step:
Member: N-succinylornithine carbamoyltransferase (EC 2.1.3.11). Genes: argF' (HNV11_03975, A0A6M5Y7B1)
  N(2)-succinyl-L-ornithine + carbamoyl phosphate = N(2)-succinyl-L-citrulline + phosphate + H(+) [RHEA:25884]
Other members. Genes: HNV11_04995 (A0A6M5Y6T2)

Pathway: L-arginine biosynthesis (amino-acid biosynthesis) in Spirosoma taeanense.
